Organism: Corynebacterium halotolerans YIM 70093 = DSM 44683. Proteins placed by automatic annotation (unreviewed entries).

Sub-pathway: iminoaspartate from L-aspartate (oxidase route)
Step 1 of 1: L-aspartate oxidase (EC 1.4.3.16). Genes: A605_02910 (M1P4M5)
  L-aspartate + O2 = iminosuccinate + H2O2 [RHEA:25876]

Sub-pathway: nicotinate D-ribonucleotide from nicotinate
Step 1 of 1: nicotinate phosphoribosyltransferase (EC 6.3.4.21). Genes: A605_11600 (M1NPK2)
  5-phospho-alpha-D-ribose 1-diphosphate + nicotinate + ATP + H2O = nicotinate beta-D-ribonucleotide + ADP + phosphate + diphosphate [RHEA:36163]

Sub-pathway: quinolinate from iminoaspartate
Step 1 of 1: quinolinate synthase (EC 2.5.1.72). Genes: nadA (A605_04820, M1NR38)
  iminosuccinate + dihydroxyacetone phosphate = quinolinate + phosphate + 2 H2O + H(+) [RHEA:25888]

Sub-pathway: nicotinate D-ribonucleotide from quinolinate
Step 1 of 1: nicotinate-nucleotide diphosphorylase (carboxylating) (EC 2.4.2.19). Genes: A605_09215 (M1NZA2)
  nicotinate beta-D-ribonucleotide + CO2 + diphosphate = quinolinate + 5-phospho-alpha-D-ribose 1-diphosphate + 2 H(+) [RHEA:12733]

Sub-pathway: deamido-NAD(+) from nicotinate D-ribonucleotide
Step 1 of 1: nicotinate-nucleotide adenylyltransferase (EC 2.7.7.18). Genes: nadD (A605_10905, M1P924)
  nicotinate beta-D-ribonucleotide + ATP + H(+) = deamido-NAD(+) + diphosphate [RHEA:22860]

Sub-pathway: NAD(+) from deamido-NAD(+) (ammonia route)
Step 1 of 1: NAD(+) synthase (EC 6.3.1.5). Genes: nadE (A605_11670, M1NV11)
  deamido-NAD(+) + NH4(+) + ATP = AMP + diphosphate + NAD(+) + H(+) [RHEA:21188]

Pathway: NAD(+) biosynthesis (cofactor biosynthesis) in Corynebacterium halotolerans YIM 70093 = DSM 44683.
